Streptomycin biosynthesis in Burkholderia oklahomensis C6786
Subsystem of 441162.11 (emmamglass/ProbioticsAndWomensHealth), a genome-scale metabolic model of Burkholderia oklahomensis C6786. It holds 8 reactions and 16 genes.
The model file names no subsystems; reactions are grouped by the subsystem or pathway that their identifiers have in BiGG, VMH, KEGG or MetaCyc, so a group may be only a fragment of its pathway.
The model names genes by KEGG entries, such as upv:EJN92_03410. These are probably homologs, not this organism's own genes.

- ATP + D-Glucose <-> ADP + H+ + D-glucose-6-phosphate in the cytosol. Hexokinase (EC 2.7.1.1, 2.7.1.2), encoded by upv:EJN92_03410 or pbh:AAW51_3022 or azr:CJ010_12065 or brh:RBRH_01407 or myl:C3E77_01360 or boc:BG90_2465 or kal:KALB_149.
- Glucose-1-phosphate + TTP <-> PPi + dTDPglucose in the cytosol. Dttp:Alpha-D-Glucose-1-Phosphate Thymidylyltransferase (EC 2.7.7.24), encoded by boc:BG90_2385 or xyl:ET495_09035.
- dTDPglucose -> H2O + dTDP-4-oxo-6-deoxy-D-glucose in the cytosol. Dtdp-Glucose 4,6-Dehydratase (EC 4.2.1.46), encoded by boc:BG90_2384.
- dTDP-4-oxo-6-deoxy-D-glucose <-> dTDP-4-oxo-L-rhamnose in the cytosol. dTDP-4-dehydro-6-deoxy-D-glucose 3,5-epimerase (EC 5.1.3.13), encoded by boc:BG90_2386.
- NADPH + H+ + dTDP-4-oxo-L-rhamnose <-> dTDP-rhamnose + NADP in the cytosol. Dtdp-4-Dehydrorhamnose Reductase (EC 1.1.1.133), encoded by boc:BG90_2387.
- 6-O-phosphonato-alpha-D-glucopyranose -> Inositol 3-phosphate in the cytosol. 1D-myo-inositol-3-phosphate lyase (isomerizing) (EC 5.5.1.4), encoded by bok:DM82_6366.
- H2O + Inositol 3-phosphate -> Phosphate + L-Inositol in the cytosol. Myo-Inositol-1(Or 4)-Monophosphatase (EC 3.1.3.25), encoded by bok:DM82_1852.
- L-Inositol + NAD <-> 2-Inosose + NADH + H+ in the cytosol. myo-Inositol:NAD+ 2-oxidoreductase (EC 1.1.1.18), encoded by bok:DM82_954 or boc:BG90_3649.

Genes: upv:EJN92_03410, pbh:AAW51_3022, azr:CJ010_12065, brh:RBRH_01407, myl:C3E77_01360, boc:BG90_2465, kal:KALB_149, bok:DM82_954, boc:BG90_3649, boc:BG90_2386, boc:BG90_2384, boc:BG90_2385, xyl:ET495_09035, boc:BG90_2387, bok:DM82_6366, bok:DM82_1852